Organism: Jeotgalibaca ciconiae. Proteins placed by automatic annotation (unreviewed entries).

Member: N-acetylmuramic acid 6-phosphate etherase (EC 4.2.1.126). Genes: murQ (EJN90_07540, A0A3Q9BKJ3)
  N-acetyl-D-muramate 6-phosphate + H2O = N-acetyl-D-glucosamine 6-phosphate + (R)-lactate [RHEA:26410]

Pathway: N-acetylmuramate degradation (amino-sugar metabolism) in Jeotgalibaca ciconiae.
